One subsystem of EMBL GEMs Thauera humireducens SgZ 1, a genome-scale metabolic model of Thauera humireducens SgZ 1: 80 reactions and 4 genes.
The model file names no subsystems; reactions are grouped by the subsystem or pathway that their identifiers have in BiGG, VMH, KEGG or MetaCyc, so a group may be only a fragment of its pathway.

1. D Glycerate 2 phosphate transport via diffusion extracellular to periplasm
   D-Glycerate 2-phosphate [extracellular space] <=> D-Glycerate 2-phosphate [periplasm]
   Genes: WP_048707200.1

2. 3 hydroxyphenylacetic acid transport via diffusion extracellular to periplasm
   3 Hydroxyphenylacetic acid [extracellular space] <=> 3 Hydroxyphenylacetic acid [periplasm]
   Genes: WP_048707200.1

3. 3 Phospho D glycerate transport via diffusion extracellular to periplasm
   3-Phospho-D-glycerate [extracellular space] <=> 3-Phospho-D-glycerate [periplasm]
   Genes: WP_048707200.1

4. Cisaconitat transport via diffusion extracellular to periplasm
   Cis-Aconitate [extracellular space] <=> Cis-Aconitate [periplasm]
   Genes: WP_048707200.1

5. Acetate transport via diffusion (extracellular to periplasm)
   Acetate [extracellular space] <=> Acetate [periplasm]
   Genes: WP_004260905.1

6. L-arginine transport via diffusion (extracellular to periplasm)
   L-Arginine [extracellular space] <=> L-Arginine [periplasm]
   Genes: WP_048707158.1

7. L-asparagine transport via diffusion (extracellular to periplasm)
   L-Asparagine [extracellular space] <=> L-Asparagine [periplasm]

8. L-aspartate transport via diffusion (extracellular to periplasm)
   L-Aspartate [extracellular space] <=> L-Aspartate [periplasm]

9. Butanesulfonate transport via diffusion (extracellular to periplasm)
   Butanesulfonate [extracellular space] <=> Butanesulfonate [periplasm]
   Genes: WP_004260905.1

10. Butyrate transport via diffusion (extracellular to periplasm)
   Butyrate (n-C4:0) [extracellular space] <=> Butyrate (n-C4:0) [periplasm]
   Genes: WP_004260905.1

11. Calcium (Ca+2) transport via diffusion (extracellular to periplasm), EC 3.6.3.8
   Calcium [extracellular space] <=> Calcium [periplasm]
   Genes: WP_004260905.1

12. Cadmium (Cd+2) transport via diffusion (extracellular to periplasm)
   Cadmium [extracellular space] <=> Cadmium [periplasm]
   Genes: WP_004260905.1

13. Choline transport via diffusion (extracellular to periplasm)
   Choline [extracellular space] <=> Choline [periplasm]

14. Cellobiose transport transport via diffusion extracellular to periplasm
   Cellobiose [extracellular space] <=> Cellobiose [periplasm]
   Genes: WP_048707200.1

15. Cellobiose transport via permease
   Cellobiose [periplasm] => Cellobiose [cytosol]

16. Chloride (Cl-1) transport via diffusion (extracellular to periplasm)
   Chloride [extracellular space] <=> Chloride [periplasm]
   Genes: WP_004260905.1

17. CO2 transport via diffusion (extracellular to periplasm)
   CO2 [extracellular space] <=> CO2 [periplasm]
   Genes: WP_004260905.1

18. Cobalt (Co+2) transport via diffusion (extracellular to periplasm)
   Co2+ [extracellular space] <=> Co2+ [periplasm]
   Genes: WP_004260905.1

19. Copper (Cu+2) transport via diffusion (extracellular to periplasm)
   Cu2+ [extracellular space] <=> Cu2+ [periplasm]
   Genes: WP_004260905.1

20. Copper (Cu+1) transport via diffusion (extracellular to periplasm)
   Cu+ [extracellular space] <=> Cu+ [periplasm]
   Genes: WP_004260905.1

21. D-Alanine transport via diffusion (extracellular to periplasm)
   D-Alanine [extracellular space] <=> D-Alanine [periplasm]

22. D-arabinose transport via diffusion (extracellular to periplasm)
   D Arabinose [extracellular space] <=> D Arabinose [periplasm]
   Genes: WP_048707200.1

23. Decanoate transport via diffusion (extracellular to periplasm)
   Decanoate (n-C10:0) [extracellular space] <=> Decanoate (n-C10:0) [periplasm]

24. Deoxyribose transport via diffusion extracellular to periplasm
   Deoxyribose [extracellular space] <=> Deoxyribose [periplasm]
   Genes: WP_048707200.1

25. Ethanesulfonate transport via diffusion (extracellular to periplasm)
   Ethanesulfonate [extracellular space] <=> Ethanesulfonate [periplasm]
   Genes: WP_004260905.1

26. Ethanol transport via diffusion (extracellular to periplasm)
   Ethanol [extracellular space] <=> Ethanol [periplasm]
   Genes: WP_004260905.1

27. Iron (II) transport via diffusion (extracellular to periplasm)
   Fe2+ [extracellular space] <=> Fe2+ [periplasm]
   Genes: WP_004260905.1

28. Iron (III) transport via diffusion (extracellular to periplasm)
   Fe3+ [extracellular space] <=> Fe3+ [periplasm]
   Genes: WP_004260905.1

29. Formamide transport via diffusion extracellular to periplasm
   Formamide [extracellular space] <=> Formamide [periplasm]
   Genes: WP_048707200.1

30. Formate transport via diffusion (extracellular to periplasm)
   Formate [extracellular space] <=> Formate [periplasm]
   Genes: WP_004260905.1

31. Glycero-3-phosphoethanolamine transport via diffusion (extracellular to periplasm)
   Sn-Glycero-3-phosphoethanolamine [extracellular space] <=> Sn-Glycero-3-phosphoethanolamine [periplasm]

32. D-galacturonate transport via diffusion (extracellular to periplasm)
   D-Galacturonate [extracellular space] <=> D-Galacturonate [periplasm]
   Genes: WP_004260905.1

33. D-gluconate transport via diffusion (extracellular to periplasm)
   D-Gluconate [extracellular space] <=> D-Gluconate [periplasm]

34. Glucose transport via diffusion (extracellular to periplasm)
   D-Glucose [extracellular space] <=> D-Glucose [periplasm]

35. D-glucuronat transport via diffusion (extracellular to periplasm)
   D-Glucuronate [extracellular space] <=> D-Glucuronate [periplasm]
   Genes: WP_004260905.1

36. L-glutamine transport via diffusion (extracellular to periplasm)
   L-Glutamine [extracellular space] <=> L-Glutamine [periplasm]

37. Glycerol transport via diffusion (extracellular to periplasm)
   Glycerol [extracellular space] <=> Glycerol [periplasm]
   Genes: WP_004260905.1

38. H2O transport via diffusion (extracellular to periplasm)
   H2O [extracellular space] <=> H2O [periplasm]
   Genes: WP_004252965.1 or WP_004260905.1 (can also be spontaneous)

39. Hydrogen transport via diffusion (extracellular to periplasm)
   H2 [extracellular space] <=> H2 [periplasm]
   Genes: WP_004260905.1

40. L-histidine transport via diffusion (extracellular to periplasm)
   L-Histidine [extracellular space] <=> L-Histidine [periplasm]

41. Proton transport via diffusion (extracellular to periplasm)
   H+ [extracellular space] <=> H+ [periplasm]
   Genes: WP_004260905.1

42. Hypoxanthine transport via diffusion (extracellular to periplasm)
   Hypoxanthine [extracellular space] <=> Hypoxanthine [periplasm]
   Genes: WP_004260905.1

43. Citrate transport via diffusion extracellular to periplasm
   Isocitrate [extracellular space] <=> Isocitrate [periplasm]
   Genes: WP_048707200.1

44. L-isoleucine transport via diffusion (extracellular to periplasm)
   L-Isoleucine [extracellular space] <=> L-Isoleucine [periplasm]
   Genes: WP_004260905.1

45. Isethionate transport via diffusion (extracellular to periplasm)
   Isethionic acid [extracellular space] <=> Isethionic acid [periplasm]
   Genes: WP_004260905.1

46. Potassium transport via diffusion (extracellular to periplasm)
   Potassium [extracellular space] <=> Potassium [periplasm]
   Genes: WP_004260905.1

47. L-leucine transport via diffusion (extracellular to periplasm)
   L-Leucine [extracellular space] <=> L-Leucine [periplasm]
   Genes: WP_004260905.1

48. L-lactate transport via diffusion (extracellular to periplasm)
   L-Lactate [extracellular space] <=> L-Lactate [periplasm]

49. L-lysine transport via diffusion (extracellular to periplasm)
   L-Lysine [extracellular space] <=> L-Lysine [periplasm]
   Genes: WP_004260905.1 or WP_048707158.1

50. Melibiose transport via diffusion (extracellular to periplasm)
   Melibiose [extracellular space] <=> Melibiose [periplasm]

51. Methanol transport via diffusion (extracellular to periplasm)
   Methanol [extracellular space] <=> Methanol [periplasm]
   Genes: WP_004260905.1

52. Magnesium (Mg+2) transport via diffusion (extracellular to periplasm)
   Magnesium [extracellular space] <=> Magnesium [periplasm]
   Genes: WP_004260905.1

53. Manganese (Mn+2) transport via diffusion (extracellular to periplasm)
   Mn2+ [extracellular space] <=> Mn2+ [periplasm]
   Genes: WP_004260905.1

54. Molybdate transport via diffusion (extracellular to periplasm)
   Molybdate [extracellular space] <=> Molybdate [periplasm]
   Genes: WP_004260905.1

55. Methanesulfonate transport via diffusion (extracellular to periplasm)
   Methanesulfonate [extracellular space] <=> Methanesulfonate [periplasm]
   Genes: WP_004260905.1

56. Sodium transport via diffusion (extracellular to periplasm)
   Sodium [extracellular space] <=> Sodium [periplasm]
   Genes: WP_004260905.1

57. Ammonia transport via diffusion (extracellular to periplasm)
   Ammonium [extracellular space] <=> Ammonium [periplasm]
   Genes: WP_004260905.1 (can also be spontaneous)

58. Nickel transport via diffusion (extracellular to periplasm)
   Nickel [extracellular space] <=> Nickel [periplasm]
   Genes: WP_004260905.1

59. Nitrite transport via diffusion (extracellular to periplasm)
   Nitrite [extracellular space] <=> Nitrite [periplasm]
   Genes: WP_004260905.1

60. Nitrate transport via diffusion (extracellular to periplasm)
   Nitrate [extracellular space] <=> Nitrate [periplasm]
   Genes: WP_004260905.1

61. Oxaloacetate transport via diffusion extracellular to periplasm, EC 5.3.2.2
   Oxaloacetate [extracellular space] <=> Oxaloacetate [periplasm]
   Genes: WP_048707200.1

62. Octanoate transport via diffusion (extracellular to periplasm)
   Octanoate (n-C8:0) [extracellular space] <=> Octanoate (n-C8:0) [periplasm]

63. Phosphate transport via diffusion (extracellular to periplasm)
   Phosphate [extracellular space] <=> Phosphate [periplasm]
   Genes: WP_004260905.1

64. Propionate transport via diffusion
   Propionate (n-C3:0) [extracellular space] <=> Propionate (n-C3:0) [periplasm]
   Genes: WP_004260905.1

65. L-Prolinylglycine transport via diffusion (extracellular to periplasm)
   L-Prolinylglycine [extracellular space] <=> L-Prolinylglycine [periplasm]

66. Pyruvate transport via diffusion (extracellular to periplasm)
   Pyruvate [extracellular space] <=> Pyruvate [periplasm]
   Genes: WP_004260905.1

67. Raffinose transport transport via diffusion extracellular to periplasm
   Raffinose [extracellular space] <=> Raffinose [periplasm]
   Genes: WP_048707200.1

68. Shikimate transport via diffusion (extracellular to periplasm)
   Shikimate [extracellular space] <=> Shikimate [periplasm]

69. Sulfite transport via diffusion (extracellular to periplasm)
   Sulfite [extracellular space] <=> Sulfite [periplasm]
   Genes: WP_004260905.1

70. Sulfate transport via diffusion (extracellular to periplasm)
   Sulfate [extracellular space] <=> Sulfate [periplasm]
   Genes: WP_004260905.1

71. Sulfoaceate transport via diffusion (extracellular to periplasm)
   Sulfoacetate [extracellular space] <=> Sulfoacetate [periplasm]
   Genes: WP_004260905.1

72. Taurine transport via diffusion (extracellular to periplasm)
   Taurine [extracellular space] <=> Taurine [periplasm]
   Genes: WP_004260905.1

73. Tetrathionate transport via diffusion extracellular to periplasm
   Tetrathionate [extracellular space] <=> Tetrathionate [periplasm]
   Genes: WP_048707200.1

74. L-threonine transport via diffusion (extracellular to periplasm)
   L-Threonine [extracellular space] <=> L-Threonine [periplasm]

75. Trimethylamine N-oxide transport via diffusion (extracellular to periplasm)
   Trimethylamine N-oxide [extracellular space] <=> Trimethylamine N-oxide [periplasm]

76. Trimethylamine transport via diffusion (extracellular to periplasm)
   Trimethylamine [extracellular space] <=> Trimethylamine [periplasm]

77. Thiosulfate transport via diffusion (extracellular to periplasm)
   Thiosulfate [extracellular space] <=> Thiosulfate [periplasm]
   Genes: WP_004260905.1

78. L-valine transport via diffusion (extracellular to periplasm)
   L-Valine [extracellular space] <=> L-Valine [periplasm]
   Genes: WP_004260905.1

79. L-xylulose transport via diffusion (extracellular to periplasm)
   L-Xylulose [extracellular space] <=> L-Xylulose [periplasm]

80. Zinc (Zn+2) transport via diffusion (extracellular to periplasm)
   Zinc [extracellular space] <=> Zinc [periplasm]
   Genes: WP_004260905.1

Genes: WP_048707200.1, WP_004260905.1, WP_048707158.1, WP_004252965.1

Subsystem: Transport, Outer Membrane Porin